Organism: Cucumis sativus L.
Source: MapMan bin assignment (PLAZA 5.0)

Genes assigned to this bin (1):
- CsaV3_1G005660

MapMan bin: Photosynthesis > calvin cycle > phosphopentose epimerase
Identifier: 1.2.10
Parent bin: Photosynthesis > calvin cycle
